Organism: Singulisphaera acidiphila DSM 18658, genome GCF_000242455.2 (Planctomycetota); 11 of 46 orthologous groups of one pathway present.

- Cas3, CRISPR-Cas type I system-associated endonuclease/helicase Cas3 (COG1203): SINAC_RS01810 (WP_015243996.1, 750 aa), SINAC_RS13490 (WP_244884936.1, 762 aa)
- Cas2, CRISPR/Cas system-associated endoribonuclease Cas2 (COG1343): SINAC_RS01785 (WP_015243991.1, 99 aa), SINAC_RS13485 (WP_015246200.1, 84 aa)
- Cas4, CRISPR/Cas system-associated exonuclease Cas4, RecB family (COG1468): SINAC_RS01790 (WP_015243992.1, 551 aa), SINAC_RS37650 (WP_015250769.1, 169 aa)
- Cas1, CRISPR-Cas system-associated integrase Cas1 (COG1518): SINAC_RS01790 (WP_015243992.1, 551 aa)
- Cas5, CRISPR/Cas system-associated protein Cas5, RAMP superfamily (COG1688): SINAC_RS01795 (WP_015243993.1, 209 aa)
- Cas7, CRISPR-Cas system type I effector complex subunit Cas7,  RAMP superfamily (COG1857): SINAC_RS01800 (WP_015243994.1, 313 aa)
- Csa3, CRISPR-associated protein Csa3, CARF domain (COG3415): SINAC_RS00550 (WP_020467091.1, 89 aa), SINAC_RS01675 (WP_015243968.1, 347 aa), SINAC_RS01680 (WP_015243969.1, 139 aa), SINAC_RS02550 (WP_015244135.1, 347 aa), SINAC_RS09690 (WP_020465600.1, 73 aa), SINAC_RS09720 (WP_020465596.1, 73 aa), SINAC_RS10660 (WP_015245657.1, 168 aa), SINAC_RS14945 (WP_015246478.1, 371 aa), SINAC_RS16395 (WP_015246751.1, 145 aa), SINAC_RS20775 (WP_015247563.1, 56 aa), SINAC_RS23150 (WP_015248007.1, 347 aa)
- Cas8b3, CRISPR-Cas system type I-B effector complex large subunit Cas8b3 (COG5940): SINAC_RS01805 (WP_015243995.1, 513 aa)
- Cas8g1, CRISPR-Cas system type I-G effector complex large subunit Cas8g1 (COG5944): SINAC_RS13495 (WP_015246202.1, 765 aa)
- Csb1gr7, CRISPR-Cas system type I-G effector complex subunit Csb1, RAMP superfamily Cas7 group (COG5945): SINAC_RS13500 (WP_015246203.1, 363 aa)
- Csb5gr5, CRISPR-Cas system type I-G effector complex subunit Csb5, RAMP superfamily Cas5 group (COG5946): SINAC_RS13505 (WP_015246204.1, 524 aa)
Not found in this genome: Csm5 (COG1332), Cmr4 (COG1336), Csm3 (COG1337), Cas10 (COG1353), Cmr1 (COG1367), Csm2 (COG1421), Csx1 (COG1517), Csm4 (COG1567), Cas6 (COG1583), Cmr6 (COG1604), Cmr3 (COG1769), Cas3 (COG2254), Cmr5 (COG3337), Cas9 (COG3513), Cas7 (COG3649), Csm6 (COG4006), Cas4 (COG4343), Cas6a (COG5551), Cas10d (COG5930), Cas12a (COG5931), Cas3f (COG5932), Cas5f (COG5933), Cas6e (COG5934), Cas6f (COG5935), Cas7f (COG5936), Cas8a4 (COG5937), Cas8b1 (COG5938), Cas8b2 (COG5939), Cas8c (COG5941), Cas8e (COG5942), Cas8f (COG5943), Csc1gr5 (COG5947), Csc2gr7 (COG5948), Cse2gr11 (COG5949), Csx10gr5 (COG5950)

Pathway or system: CRISPR-Cas system.
